Solute transport > carrier-mediated transport > BART superfamily > BASS family > 2-keto acid transporter (BAT)
Physcomitrium patens, MapMan bin assignment (PLAZA 5.0)

Identifier: 24.2.5.1.1
Parent bin: Solute transport > carrier-mediated transport > BART superfamily > BASS family

Genes assigned to this bin (6):
- LOC112284725 (uncharacterized LOC112284725)
- Pp3c18_12460
- LOC112282724 (sodium/pyruvate cotransporter BASS2, chloroplastic)
- LOC112276070 (putative sodium/metabolite cotransporter BASS3, chloroplastic)
- LOC112291396 (putative sodium/metabolite cotransporter BASS5, chloroplastic)
- LOC112273229 (putative sodium/metabolite cotransporter BASS3, chloroplastic)
